# Solute transport > channels > VIC superfamily > voltage-gated potassium cation channel (AKT/SKOR/GORK)

Organism: Fragaria vesca
Source: MapMan bin assignment (PLAZA 5.0)

Genes assigned to this bin (7):
FvH4_1g03960, FvH4_1g30020, FvH4_2g29700, FvH4_2g30280, FvH4_3g05650, FvH4_5g17700, FvH4_5g28980

Identifier: 24.3.2.2
Parent bin: Solute transport > channels > VIC superfamily
